# Mycolic acid biosynthesis - Brevundimonas nasdae
KEGG pathway bnd00074
Organism: Brevundimonas nasdae (Prokaryotes > Bacteria > Alphaproteobacteria > Brevundimonas)
Derived from the reference map by orthology, which does not show that the pathway is active here.
Class: Metabolism > Lipid metabolism

Reactions
Malonyl-CoA + Acyl-carrier protein => Malonyl-[acyl-carrier protein]. Malonyl-CoA + Acyl-carrier protein <=> CoA + Malonyl-[acyl-carrier protein] (R01626, EC 2.3.1.39). Catalysed by [acyl-carrier-protein] S-malonyltransferase: fabD (KWG56_03760).
Apo-[acyl-carrier protein] => Acyl-carrier protein. CoA + Apo-[acyl-carrier protein] <=> Adenosine 3',5'-bisphosphate + Acyl-carrier protein (R01625, EC 2.7.8.7). Catalysed by holo-[acyl-carrier protein] synthase: acpS (KWG56_05345).

Other genes on the map
KWG56_03770: acyl carrier protein [K02078]
